A KEGG organism pathway
Organism: Bacillus infantis (Prokaryotes > Bacteria > Bacilli > Bacillus)
Genes are placed on KEGG's reference pathway by orthology. The organism may not use every step.

[Reaction sequence 1]
1. L-Aspartate => 4-Phospho-L-aspartate. ATP + L-Aspartate <=> ADP + 4-Phospho-L-aspartate (R00480, EC 2.7.2.4). Catalysed by aspartate kinase: N288_02845, N288_19375, N288_10025.
2. 4-Phospho-L-aspartate => L-Aspartate 4-semialdehyde. L-Aspartate 4-semialdehyde + Orthophosphate + NADP+ <=> 4-Phospho-L-aspartate + NADPH + H+ (R02291, EC 1.2.1.11). Catalysed by aspartate-semialdehyde dehydrogenase: N288_10020.
3. L-Aspartate 4-semialdehyde <=> L-Homoserine. L-Homoserine + NAD+ <=> L-Aspartate 4-semialdehyde + NADH + H+ (R01773, EC 1.1.1.3). Catalysed by homoserine dehydrogenase: N288_20980. Alternatively: L-Homoserine + NADP+ <=> L-Aspartate 4-semialdehyde + NADPH + H+ (R01775, EC 1.1.1.3). Catalysed by homoserine dehydrogenase: N288_20980.
4. L-Homoserine => O-Phospho-L-homoserine. ATP + L-Homoserine <=> ADP + O-Phospho-L-homoserine (R01771, EC 2.7.1.39). Catalysed by homoserine kinase: N288_20970.
5. O-Phospho-L-homoserine => L-Threonine. O-Phospho-L-homoserine + H2O <=> L-Threonine + Orthophosphate (R01466, EC 4.2.3.1). Catalysed by threonine synthase: N288_20975.

[Reaction sequence 2]
1. Glycine + Lipoylprotein <=> [Protein]-S8-aminomethyldihydrolipoyllysine + CO2 (R03425, EC 1.4.4.2). Catalysed by glycine cleavage system P protein (glycine dehydrogenase) subunit 1: N288_17980; glycine cleavage system P protein (glycine dehydrogenase) subunit 2: N288_17975.
2. [Protein]-S8-aminomethyldihydrolipoyllysine + Tetrahydrofolate <=> Dihydrolipoylprotein + 5,10-Methylenetetrahydrofolate + Ammonia (R04125, EC 2.1.2.10). Catalysed by glycine cleavage system T protein (aminomethyltransferase): N288_17985.
3. Dihydrolipoylprotein => Lipoylprotein. Dihydrolipoylprotein + NAD+ <=> Lipoylprotein + NADH + H+ (R03815, EC 1.8.1.4). Catalysed by dihydrolipoyl dehydrogenase: N288_11530, N288_17735, N288_08800.
4. From the substrate of step 2: Glycine + Tetrahydrofolate => Ammonia + 5,10-Methylenetetrahydrofolate. Glycine + Tetrahydrofolate + NAD+ <=> 5,10-Methylenetetrahydrofolate + Ammonia + CO2 + NADH + H+ (R01221, EC 1.4.1.27). Catalysed by glycine cleavage system P protein (glycine dehydrogenase) subunit 1: N288_17980; glycine cleavage system P protein (glycine dehydrogenase) subunit 2: N288_17975; dihydrolipoyl dehydrogenase: N288_11530, N288_17735, N288_08800; glycine cleavage system T protein (aminomethyltransferase): N288_17985; glycine cleavage system H protein: N288_21195.

[Reaction sequence 3 (genes listed for only part of it)]
1. 3-Phospho-D-glycerate <=> 3-Phosphonooxypyruvate. 3-Phospho-D-glycerate + NAD+ <=> 3-Phosphonooxypyruvate + NADH + H+ (R01513, EC 1.1.1.95). Catalysed by D-3-phosphoglycerate dehydrogenase / 2-oxoglutarate reductase: N288_17270.
2. 3-Phosphonooxypyruvate <=> O-Phospho-L-serine. O-Phospho-L-serine + 2-Oxoglutarate <=> 3-Phosphonooxypyruvate + L-Glutamate (R04173, EC 2.6.1.52). Catalysed by phosphoserine aminotransferase: N288_06850.
3. O-Phospho-L-serine => L-Serine. Reaction R00582. No gene is listed for this step.

[Further reactions]
Glycine <=> L-Serine. 5,10-Methylenetetrahydrofolate + Glycine + H2O <=> Tetrahydrofolate + L-Serine (R00945, EC 2.1.2.1). Catalysed by glycine hydroxymethyltransferase: N288_23760.
L-Serine => Pyruvate. L-Serine <=> Pyruvate + Ammonia (R00220, EC 4.3.1.17, 4.3.1.19). Catalysed by L-serine dehydratase: N288_11090, N288_11095; threonine dehydratase: N288_16335.
L-Cystathionine <=> L-Cysteine. L-Cystathionine + H2O <=> L-Cysteine + Ammonia + 2-Oxobutanoate (R01001, EC 4.4.1.1). Catalysed by cystathionine gamma-lyase / homocysteine desulfhydrase: N288_18655.
L-Threonine <=> Glycine. L-Threonine <=> Glycine + Acetaldehyde (R00751, EC 4.1.2.48). Catalysed by threonine aldolase: N288_06890.
Glycine <=> L-2-Amino-3-oxobutanoic acid. Acetyl-CoA + Glycine <=> CoA + L-2-Amino-3-oxobutanoic acid (R00371, EC 2.3.1.29). Catalysed by glycine C-acetyltransferase: N288_11635.
Aminoacetone => Methylglyoxal. Aminoacetone + H2O + Oxygen <=> Methylglyoxal + Ammonia + Hydrogen peroxide (R02529, EC 1.4.3.4). Catalysed by monoamine oxidase: N288_11915.
Glycine <=> L-Allothreonine. L-Allothreonine <=> Glycine + Acetaldehyde (R06171, EC 4.1.2.48). Catalysed by threonine aldolase: N288_06890.
L-Threonine => 2-Oxobutanoate. L-Threonine <=> 2-Oxobutanoate + Ammonia (R00996, EC 4.3.1.19). Catalysed by threonine dehydratase: N288_16335.
L-Serine => Phosphatidylserine. CDP-diacylglycerol + L-Serine <=> CMP + Phosphatidylserine (R01800, EC 2.7.8.8). Catalysed by CDP-diacylglycerol---serine O-phosphatidyltransferase: N288_03560, N288_18610.
L-Serine => L-Tryptophan. L-Serine + Indoleglycerol phosphate <=> L-Tryptophan + D-Glyceraldehyde 3-phosphate + H2O (R02722, EC 4.2.1.20). Catalysed by tryptophan synthase alpha chain: N288_15600; tryptophan synthase beta chain: N288_15605.
D-Glycerate => 2-Phospho-D-glycerate. D-Glycerate + ATP <=> 2-Phospho-D-glycerate + ADP (R08572, EC 2.7.1.165). Catalysed by glycerate 2-kinase: N288_05080.
2-Phospho-D-glycerate <=> 3-Phospho-D-glycerate (R01518, EC 5.4.2.11, 5.4.2.12). Catalysed by 2,3-bisphosphoglycerate-dependent phosphoglycerate mutase: N288_02985, N288_17615, N288_01125, N288_13770; 2,3-bisphosphoglycerate-independent phosphoglycerate mutase: N288_21590.

Name of this pathway: Glycine, serine and threonine metabolism - Bacillus infantis
KEGG pathway bif00260
Class: Metabolism > Amino acid metabolism

[Modules complete in this genome]
Threonine biosynthesis, aspartate => homoserine => threonine (M00018)
Glycine cleavage system (M00621)
